# Naphthalene degradation - Lysobacter helvus
KEGG pathway lhx00626
Organism: Lysobacter helvus (Prokaryotes > Bacteria > other Gammaproteobacteria > Lysobacter)
Genes are placed on KEGG's reference pathway by orthology. The organism may not use every step.
Class: Metabolism > Xenobiotics biodegradation and metabolism

## Reactions
  1-Hydroxymethylnaphthalene => 1-Naphthaldehyde. 1-Hydroxymethylnaphthalene + NAD+ <=> 1-Naphthaldehyde + NADH + H+ (R06917, EC 1.1.1.1). Catalysed by S-(hydroxymethyl)glutathione dehydrogenase / alcohol dehydrogenase: LYSHEL_14510.
  (2-Naphthyl)methanol => 2-Naphthaldehyde. (2-Naphthyl)methanol + NAD+ <=> 2-Naphthaldehyde + NADH + H+ (R06927, EC 1.1.1.1). Catalysed by S-(hydroxymethyl)glutathione dehydrogenase / alcohol dehydrogenase: LYSHEL_14510.
